# Flagellar assembly - Piscinibacterium candidicorallinum
KEGG pathway pcaz02040
Organism: Piscinibacterium candidicorallinum (Prokaryotes > Bacteria > Betaproteobacteria > Piscinibacterium)
Derived from the reference map by orthology, which does not show that the pathway is active here.
Only part of this genome's gene assignments is listed here.
Class: Cellular Processes > Cell motility

## Genes
  flgB (ACMDW7_02520): flagellar basal-body rod protein FlgB [K02387]
  flgC (ACMDW7_02525): flagellar basal-body rod protein FlgC [K02388]
  flgE (ACMDW7_02535): flagellar hook protein FlgE [K02390]
  flgF (ACMDW7_02540): flagellar basal-body rod protein FlgF [K02391]
  flgG (ACMDW7_02545): flagellar basal-body rod protein FlgG [K02392]
  flgJ (ACMDW7_02560): peptidoglycan hydrolase FlgJ [K02395]
  flgK (ACMDW7_02565): flagellar hook-associated protein 1 [K02396]
  flgL (ACMDW7_02570): flagellar hook-associated protein 3 FlgL [K02397]
  flgM (ACMDW7_02510): negative regulator of flagellin synthesis FlgM [K02398]
  flhA (ACMDW7_02455): flagellar biosynthesis protein FlhA [K02400]
  flhB (ACMDW7_02450): flagellar biosynthesis protein FlhB [K02401]
  flhC (ACMDW7_02425): flagellar transcriptional activator FlhC [K02402]
  flhD (ACMDW7_02420): flagellar transcriptional activator FlhD [K02403]
  ACMDW7_02365: flagellin [K02406]
  fliD (ACMDW7_02355): flagellar hook-associated protein 2 [K02407]
  fliE (ACMDW7_02340): flagellar hook-basal body complex protein FliE [K02408]
  fliF (ACMDW7_02335): flagellar M-ring protein FliF [K02409]
  fliG (ACMDW7_02330): flagellar motor switch protein FliG [K02410]
  ACMDW7_02325: flagellar assembly protein FliH [K02411]
  fliI (ACMDW7_02320): flagellum-specific ATP synthase [K02412; EC 7.4.2.8]
  fliJ (ACMDW7_02315): flagellar protein FliJ [K02413]
  ACMDW7_02305: flagellar basal body-associated FliL family protein [K02415]
  fliM (ACMDW7_02300): flagellar motor switch protein FliM [K02416]
  fliN (ACMDW7_02295): flagellar motor switch protein FliN [K02417]
  fliO (ACMDW7_02290): flagellar protein FliO/FliZ [K02418]
  fliP (ACMDW7_02285): flagellar biosynthesis protein FliP [K02419]
  fliQ (ACMDW7_02280): flagellar biosynthesis protein FliQ [K02420]
  fliR (ACMDW7_02275): flagellar biosynthesis protein FliR [K02421]
  fliS (ACMDW7_02350): flagellar secretion chaperone FliS [K02422]
  motA (ACMDW7_02430): chemotaxis protein MotA [K02556]
  motB (ACMDW7_02435): chemotaxis protein MotB [K02557]
  rpoD (ACMDW7_11485): RNA polymerase primary sigma factor [K03086]
